A KEGG organism pathway
Organism: Alcaligenes sp. NLF5-7 (Prokaryotes > Bacteria > Betaproteobacteria > Alcaligenes)
Derived from the reference map by orthology, which does not show that the pathway is active here.
Only part of this genome's gene assignments is listed here.

## Reaction sequence 1 (genes listed for only part of it)
1. Pimeloyl-[acyl-carrier protein] => 8-Amino-7-oxononanoate. Reaction R10124.
2. New starting compound: Pimeloyl-CoA => 8-Amino-7-oxononanoate. Reaction R03210.
3. 8-Amino-7-oxononanoate => 7,8-Diaminononanoate. S-Adenosyl-L-methionine + 8-Amino-7-oxononanoate <=> S-Adenosyl-4-methylthio-2-oxobutanoate + 7,8-Diaminononanoate (R03231, EC 2.6.1.62). Catalysed by adenosylmethionine---8-amino-7-oxononanoate aminotransferase: bioA (MID00_02760).
4. 7,8-Diaminononanoate => Dethiobiotin. ATP + 7,8-Diaminononanoate + CO2 <=> ADP + Orthophosphate + Dethiobiotin (R03182, EC 6.3.3.3). Catalysed by dethiobiotin synthetase: bioD (MID00_02765).
5. Dethiobiotin => Biotin. Dethiobiotin + Sulfur donor + 2 S-Adenosyl-L-methionine + 2 e- + 2 H+ <=> Biotin + 2 L-Methionine + 2 5'-Deoxyadenosine (R01078, EC 2.8.1.6). Catalysed by biotin synthase: bioB (MID00_04005).

## Reaction sequence 2 (genes listed for only part of it)
1. Malonyl-[acyl-carrier protein] => Malonyl-[acp] methyl ester. S-Adenosyl-L-methionine + Malonyl-[acyl-carrier protein] <=> S-Adenosyl-L-homocysteine + Malonyl-[acp] methyl ester (R09543, EC 2.1.1.197). Catalysed by malonyl-CoA O-methyltransferase: MID00_10215.
2. Malonyl-[acp] methyl ester => 3-Ketoglutaryl-[acp] methyl ester. Malonyl-[acp] methyl ester + Malonyl-[acyl-carrier protein] <=> 3-Ketoglutaryl-[acp] methyl ester + CO2 + Acyl-carrier protein (R10115, EC 2.3.1.179). Catalysed by 3-oxoacyl-[acyl-carrier-protein] synthase II: fabF (MID00_14305).
3. 3-Ketoglutaryl-[acp] methyl ester => 3-Hydroxyglutaryl-[acp] methyl ester. Reaction R10116.
4. 3-Hydroxyglutaryl-[acp] methyl ester => Enoylglutaryl-[acp] methyl ester. 3-Hydroxyglutaryl-[acp] methyl ester <=> Enoylglutaryl-[acp] methyl ester + H2O (R10117, EC 4.2.1.59). Catalysed by 3-hydroxyacyl-[acyl-carrier-protein] dehydratase: fabZ (MID00_17270).
5. Enoylglutaryl-[acp] methyl ester => Glutaryl-[acp] methyl ester. Enoylglutaryl-[acp] methyl ester + NADPH + H+ <=> Glutaryl-[acp] methyl ester + NADP+ (R10118, EC 1.3.1.10). Catalysed by enoyl-[acyl-carrier protein] reductase I: fabI (MID00_11615).
6. Glutaryl-[acp] methyl ester => 3-Ketopimeloyl-[acp] methyl ester. Glutaryl-[acp] methyl ester + Malonyl-[acyl-carrier protein] <=> 3-Ketopimeloyl-[acp] methyl ester + CO2 + Acyl-carrier protein (R10119, EC 2.3.1.179). Catalysed by 3-oxoacyl-[acyl-carrier-protein] synthase II: fabF.
7. 3-Ketopimeloyl-[acp] methyl ester => 3-Hydroxypimeloyl-[acp] methyl ester. Reaction R10120.
8. 3-Hydroxypimeloyl-[acp] methyl ester => Enoylpimeloyl-[acp] methyl ester. 3-Hydroxypimeloyl-[acp] methyl ester <=> Enoylpimeloyl-[acp] methyl ester + H2O (R10121, EC 4.2.1.59). Catalysed by 3-hydroxyacyl-[acyl-carrier-protein] dehydratase: fabZ.
9. Enoylpimeloyl-[acp] methyl ester => Pimeloyl-[acyl-carrier protein] methyl ester. Enoylpimeloyl-[acp] methyl ester + NADPH + H+ <=> Pimeloyl-[acyl-carrier protein] methyl ester + NADP+ (R10122, EC 1.3.1.10). Catalysed by enoyl-[acyl-carrier protein] reductase I: fabI.
10. Pimeloyl-[acyl-carrier protein] methyl ester => Pimeloyl-[acyl-carrier protein]. Reaction R09725.

## Further reactions
- 8-Amino-7-(carboxyamino)nonanoate => Dethiobiotin. 8-Amino-7-(carboxyamino)nonanoate + ATP <=> Dethiobiotin + ADP + Orthophosphate (R12934, EC 6.3.3.3). Catalysed by dethiobiotin synthetase: bioD.
- Biotin => Biotinyl-5'-AMP. ATP + Biotin <=> Diphosphate + Biotinyl-5'-AMP (R01074, EC 6.3.4.15). Catalysed by BirA family transcriptional regulator, biotin operon repressor / biotin---[acetyl-CoA-carboxylase] ligase: MID00_06815.
- Biotinyl-5'-AMP => Holo-[carboxylase]. Biotinyl-5'-AMP + Apo-[carboxylase] <=> AMP + Holo-[carboxylase] (R05145, EC 6.3.4.15). Catalysed by BirA family transcriptional regulator, biotin operon repressor / biotin---[acetyl-CoA-carboxylase] ligase: MID00_06815.

This pathway is Biotin metabolism - Alcaligenes sp. NLF5-7.
KEGG pathway alcn00780
Class: Metabolism > Metabolism of cofactors and vitamins

## Modules complete in this genome
- Biotin biosynthesis, pimeloyl-ACP/CoA => biotin (M00123)
